Hormone signaling - Daphnia magna (water flea)
KEGG pathway dmk04081
Organism: Daphnia magna (water flea) (Eukaryotes > Animals > other Arthropods > Crustaceans)
Derived from the reference map by orthology, which does not show that the pathway is active here.
Class: Environmental Information Processing > Signaling molecules and interaction

## Interactions and regulation (reference wiring, genes placed by orthology)
- 116925726 [TRHR] activates Galphaq/Gbeta13F/Gbeta5.
- Galphaq/Gbeta13F/Gbeta5 activates norpA/Plc21C.
- Urodilatin activates 116919530 [NPR1]/116922693 [NPR1].
- 116919530 [NPR1]/116922693 [NPR1] activates 3',5'-Cyclic GMP.
- 3',5'-Cyclic GMP activates 116930926 [PRKG1]/116932040 [PRKG1]/116932149 [PRKG1].
- 116922093 [GNRHR] activates Galphaq/Gbeta13F/Gbeta5 and Galphas/Gbeta13F/Gbeta5.
- Galphas/Gbeta13F/Gbeta5 activates rut group (rut, Ac13E, 116928509 [ADCY3], 116923526 [ADCY5], 116929418 [ADCY7], 116932776 [ADCY8]).
- rut group activates 3',5'-Cyclic AMP.
- 3',5'-Cyclic AMP activates 116922447 [PKA]/116925088 [PKA].
- 116918228 [CRHR1]/116918279 [CRHR1]/123470536 [CRHR1] activates Galphaq/Gbeta13F/Gbeta5, Galphai group (Galphai, Galphao, Gbeta13F, Gbeta5) and Galphas/Gbeta13F/Gbeta5.
- Galphai group inhibits rut group.
- L-Noradrenaline/L-Adrenaline activates 116916430 [ADRA1B]/116932965 [ADRA1B]/116936310 [ADRA1B] and 116921588 [ADRA2A].
- 116921588 [ADRA2A] activates Galphai group.
- 116916430 [ADRA1B]/116932965 [ADRA1B]/116936310 [ADRA1B] activates Galphaq/Gbeta13F/Gbeta5.
- 116917505 [HCRTR2] group (116917505 [HCRTR2], 116932823 [HCRTR2], 116932826 [HCRTR2], 116936683 [HCRTR2]) activates Galphaq/Gbeta13F/Gbeta5 and Galphas/Gbeta13F/Gbeta5.
- 116927097 [PRLHR] activates Galphaq/Gbeta13F/Gbeta5 and Galphai group.
- Dopamine activates 116926338 [DRD1], Dop2R and the complex of 116926338 [DRD1] + Dop2R.
- Dop2R activates Galphai group.
- 116926338 [DRD1] activates Galphas/Gbeta13F/Gbeta5.
- 116926338 [DRD1] activates Galphaq/Gbeta13F/Gbeta5.
- 116926338 [DRD1] binds Dop2R.
- Galphai group activates Nos.
- 116923028 [AVP] activates 116926005 [AVPR2].
- 116926005 [AVPR2] activates Galphaq/Gbeta13F/Gbeta5.
- 116918287 [INSR]/116918296 [INSR] activates chico.
- chico activates Pi3K92E group (Pi3K92E, 116918206 [PIK3CA_B_D], 116919990 [PIK3R1_2_3], 116922034 [PIK3R1_2_3]).
- Lgr1 activates Galphas/Gbeta13F/Gbeta5 and Galphaq/Gbeta13F/Gbeta5.
- hop/116918535 [JAK2] activates 116919740 [STAT5A]/116924054 [STAT5B]/123471049 [STAT5B].
- 3',5'-Cyclic AMP activates Epac.
- cta/Gbeta13F/Gbeta5 activates Rho1.
- Triiodothyronine activates 116921146 [THRB].
- Triiodothyronine activates 116925157 [ITGB3].
- 116925157 [ITGB3] activates norpA/Plc21C and 116922074 [SRC].
- Thyroxine activates 116925157 [ITGB3].
- Mad activates Med.
- 116922074 [SRC] activates Pi3K92E group.
- 116917389 [PTH1R] activates Galphaq/Gbeta13F/Gbeta5 and Galphas/Gbeta13F/Gbeta5.
- 116936070 [ADIPOQ] activates 116917649 [ADIPOR]/116925672 [ADIPOR].

## Genes
- 116925726: thyrotropin-releasing hormone receptor isoform X1 [K04282]
- Galphaq (116922738): guanine nucleotide-binding protein G(q) subunit alpha isoform X3 [K04634]
- Gbeta13F (116935622): guanine nucleotide-binding protein G(I)/G(S)/G(T) subunit beta-1 [K04536]
- Gbeta5 (116924327): guanine nucleotide-binding protein subunit beta-5 [K04539]
- norpA (116916066): LOW QUALITY PROTEIN: 1-phosphatidylinositol 4,5-bisphosphate phosphodiesterase [K05858; EC 3.1.4.11]
- Plc21C (116917158): 1-phosphatidylinositol 4,5-bisphosphate phosphodiesterase classes I and II isoform X1 [K05858; EC 3.1.4.11]
- Galphas (116926528): guanine nucleotide-binding protein G(s) subunit alpha [K04632]
- rut (116925520): Ca(2+)/calmodulin-responsive adenylate cyclase isoform X1 [K08041; EC 4.6.1.1]
- 116928509: adenylate cyclase type 5 isoform X1 [K08043; EC 4.6.1.1]
- 116923526: adenylate cyclase type 6 isoform X1 [K08045; EC 4.6.1.1]
- 116929418: LOW QUALITY PROTEIN: adenylate cyclase type 2 [K08047; EC 4.6.1.1]
- 116932776: adenylyl cyclase 78C [K08048; EC 4.6.1.1]
- Ac13E (116915808): adenylate cyclase type 9 [K08049; EC 4.6.1.1]
- 116922447: cAMP-dependent protein kinase catalytic subunit beta [K04345; EC 2.7.11.11]
- 116925088: cAMP-dependent protein kinase catalytic subunit 1 isoform X4 [K04345; EC 2.7.11.11]
- Galphai (116932169): guanine nucleotide-binding protein G(i) subunit alpha [K04630]
- Galphao (116916730): guanine nucleotide-binding protein G(o) subunit alpha [K04534]
- 116922093: gonadotropin-releasing hormone receptor isoform X1 [K04280]
- 116918228: diuretic hormone receptor isoform X1 [K04578]
- 116918279: diuretic hormone receptor [K04578]
- 123470536: diuretic hormone receptor-like isoform X1 [K04578]
- 116927097: alpha-1A adrenergic receptor [K04314]
- 116917505: QRFP-like peptide receptor isoform X1 [K04239]
- 116932823: QRFP-like peptide receptor [K04239]
- 116932826: neuropeptide SIFamide receptor [K04239]
- 116936683: orexin receptor type 1 isoform X1 [K04239]
- 116923028: terepressin/terephysin [K05242]
- 116926005: oxytocin receptor isoform X1 [K04228]
- Lgr1 (116928449): lutropin-choriogonadotropic hormone receptor [K04249]
- 116918535: uncharacterized protein LOC116918535 [K04447; EC 2.7.10.2]
- hop (116930945): tyrosine-protein kinase hopscotch [K04447; EC 2.7.10.2]
- 116919740: uncharacterized protein LOC116919740 [K11223]
- 116924054: signal transducer and activator of transcription 5B isoform X1 [K11224]
- 123471049: LOW QUALITY PROTEIN: signal transducer and activator of transcription 5B-like [K11224]
- Epac (116918971): rap guanine nucleotide exchange factor 4 isoform X1 [K04351]
- kar (116925189): monocarboxylate transporter 10 [K08187]
- 116921146: thyroid hormone receptor beta [K08362]
- 116925157: integrin beta-PS isoform X1 [K06493]
- 116922074: tyrosine-protein kinase Fyn [K05704; EC 2.7.10.2]
- 116917389: secretin receptor isoform X1 [K04585]
- 116919530: receptor-type guanylate cyclase Gyc76C isoform X1 [K12323; EC 4.6.1.2]
- 116922693: atrial natriuretic peptide receptor 1 [K12323; EC 4.6.1.2]
- 116930926: cGMP-dependent protein kinase, isozyme 1 [K07376; EC 2.7.11.12]
- 116932040: cGMP-dependent protein kinase, isozyme 2 forms cD4/T1/T3A/T3B isoform X1 [K07376; EC 2.7.11.12]
- 116932149: cGMP-dependent protein kinase, isozyme 2 forms cD4/T1/T3A/T3B isoform X1 [K07376; EC 2.7.11.12]
- 116916430: tyramine/octopamine receptor [K04136]
- 116932965: adenosine receptor A2a [K04136]
- 116936310: alpha-1A adrenergic receptor [K04136]
- 116921588: adenosine receptor A2b-like [K04138]
- 116926338: dopamine receptor 1 [K04144]
- Dop2R (116930699): dopamine D2-like receptor [K04145]
- Nos (116928975): nitric oxide synthase-like protein [K13240; EC 1.14.13.39]
- 116921681: solute carrier family 40 member 1 [K14685]
- 116916215: insulin-like growth factor II isoform X1 [K13769]
- 116917991: uncharacterized protein LOC116917991 [K13769]
- chico (116921553): mucin-17 [K16172]
- Pi3K92E (116918205): phosphatidylinositol 4,5-bisphosphate 3-kinase catalytic subunit beta isoform [K00922; EC 2.7.1.153]
- 116918206: phosphatidylinositol 4,5-bisphosphate 3-kinase catalytic subunit alpha isoform [K00922; EC 2.7.1.153]
- 116919990: phosphatidylinositol 3-kinase regulatory subunit gamma [K02649]
- 116922034: phosphatidylinositol 3-kinase regulatory subunit beta isoform X1 [K02649]
- 116918287: insulin-like peptide receptor [K04527; EC 2.7.10.1]
- 116918296: LOW QUALITY PROTEIN: insulin-like peptide receptor [K04527; EC 2.7.10.1]
- cta (116919473): guanine nucleotide-binding protein subunit alpha homolog [K04346]
- Rho1 (116922128): ras-like GTP-binding protein Rho1 isoform X2 [K04513]
- 116919275: cholecystokinin receptor type
- 116928295: cholecystokinin receptor type
- sax (116925959): activin receptor type-1 [K04675; EC 2.7.11.30]
- tkv (116936600): bone morphogenetic protein receptor type-1B [K13578; EC 2.7.11.30]
- Mad (116916450): protein mothers against dpp [K04676]
- Med (116922575): mothers against decapentaplegic homolog 4 isoform X1 [K04501]
- 116936070: uncharacterized protein LOC116936070 [K07296]
- 116917649: adiponectin receptor protein [K07297]
- 116925672: adiponectin receptor protein [K07297]
